Lipopolysaccharide Biosynthesis / Recycling in Capnocytophaga haemolytica CCUG 32990
Subsystem of EMBL GEMs Capnocytophaga haemolytica CCUG 32990, a genome-scale metabolic model of Capnocytophaga haemolytica CCUG 32990. It holds 66 reactions and 23 genes.
The model file names no subsystems; reactions are grouped by the subsystem or pathway that their identifiers have in BiGG, VMH, KEGG or MetaCyc, so a group may be only a fragment of its pathway.

- Undecaprenyl-diphospho N-acetylglucosamine-N-acetylmannosaminuronate-N-acetamido-4,6-dideoxy-D-galactose [cytosol] → Undecaprenyl-diphospho N-acetylglucosamine-N-acetylmannosaminuronate-N-acetamido-4,6-dideoxy-D-galactose [periplasm]. Enterobacterial common antigen transferase (flippase, cytoplasm to periplasm), encoded by WP_066429337.1.
- 2 Undecaprenyl-diphospho N-acetylglucosamine-N-acetylmannosaminuronate-N-acetamido-4,6-dideoxy-D-galactose → (enterobacterial common antigen)x2 undecaprenyl-diphosphate + H+ + Undecaprenyl diphosphate in the periplasm. Enterobacterial common antigen polymerase (periplasm), no gene assigned.
- (enterobacterial common antigen)x2 undecaprenyl-diphosphate + Undecaprenyl-diphospho N-acetylglucosamine-N-acetylmannosaminuronate-N-acetamido-4,6-dideoxy-D-galactose → (enterobacterial common antigen)x3 undecaprenyl-diphosphate + H+ + Undecaprenyl diphosphate in the periplasm. Enterobacterial common antigen polymerase (periplasm), no gene assigned.
- (enterobacterial common antigen)x3 undecaprenyl-diphosphate + Undecaprenyl-diphospho N-acetylglucosamine-N-acetylmannosaminuronate-N-acetamido-4,6-dideoxy-D-galactose → (enterobacterial common antigen)x4 undecaprenyl-diphosphate + H+ + Undecaprenyl diphosphate in the periplasm. Enterobacterial common antigen polymerase (periplasm), no gene assigned.
- Core oligosaccharide lipid A + (enterobacterial common antigen)x4 undecaprenyl-diphosphate → (enterobacterial common antigen)x4 core oligosaccharide lipid A + H+ + Undecaprenyl diphosphate in the periplasm. Enterobacterial common antigen (x4) O-antigen ligase (periplasm), no gene assigned.
- ATP [cytosol] + H2O [cytosol] + (enterobacterial common antigen)x4 core oligosaccharide lipid A [periplasm] → ADP [cytosol] + H+ [cytosol] + Phosphate [cytosol] + (enterobacterial common antigen)x4 core oligosaccharide lipid A [extracellular space]. Enterobacterial common antigen (x4) core oligosaccharide lipid A transport via ABC system (periplasm to extracellular), no gene assigned.
- D-Arabinose 5-phosphate + H2O + Phosphoenolpyruvate → 3-Deoxy-D-manno-octulosonate 8-phosphate + Phosphate in the cytosol. 3-deoxy -D-manno-octulosonic -acid 8-phosphate synthase (EC 2.5.1.55), encoded by WP_066430283.1.
- H2O + 3-Deoxy-D-manno-octulosonate 8-phosphate → 3-Deoxy-D-manno-2-octulosonate + Phosphate in the cytosol. 3-deoxy-manno-octulosonate-8-phosphatase (EC 3.1.3.45), encoded by WP_066429581.1.
- CTP + 3-Deoxy-D-manno-2-octulosonate → CMP-3-deoxy-D-manno-octulosonate + Diphosphate in the cytosol. 3-deoxy-manno-octulosonate cytidylyltransferase (EC 2.7.7.38), encoded by WP_066429109.1.
- CMP-3-deoxy-D-manno-octulosonate + 2,3,2'3'-Tetrakis(beta-hydroxymyristoyl)-D-glucosaminyl-1,6-beta-D-glucosamine 1,4'-bisphosphate → CMP + H+ + KDO-lipid IV(A) in the cytosol. 3-deoxy-D-manno-octulosonic acid transferase (EC 2.4.99.12), encoded by WP_066431997.1.
- CMP-3-deoxy-D-manno-octulosonate + KDO-lipid IV(A) → CMP + H+ + KDO(2)-lipid IV(A) in the cytosol. 3-deoxy-D-manno-octulosonic acid transferase (EC 2.4.99.13), encoded by WP_066431997.1.
- Dodecanoyl-ACP (n-C12:0ACP) + KDO(2)-lipid IV(A) → Acyl carrier protein + KDO(2)-lipid IV(A) with laurate in the cytosol. Endotoxin Synthesis (lauroyl transferase) (EC 2.3.1.241), no gene assigned.
- (R)-3-Hydroxytetradecanoyl-[acyl-carrier protein] + UDP-N-acetyl-D-glucosamine ⇌ Acyl carrier protein + UDP-3-O-(3-hydroxytetradecanoyl)-N-acetylglucosamine in the cytosol. UDP-N-acetylglucosamine acyltransferase (EC 2.3.1.129), encoded by WP_066429039.1 or (WP_002675303.1 and WP_066429039.1).
- (R)-3-Hydroxytetradecanoyl-[acyl-carrier protein] + UDP-2-N-acetylglucose-2,3-diamine ⇌ Acyl carrier protein + H+ + UDP-3-N-(3-hydroxytetradecanoyl)-2-N-acetylglucosediamine in the cytosol. UDP-2-N-acetylglucose-2,3-diamine acyltransferase, encoded by WP_066429039.1.
- H2O + UDP-3-N-(3-hydroxytetradecanoyl)-2-N-acetylglucosediamine → Acetate + UDP-3-N-(3-hydroxytetradecanoyl)-glucose-2,3-diamine in the cytosol. UDP-3-N-2-N-acetylglucosediamine deacetylase, no gene assigned.
- (R)-3-Hydroxytetradecanoyl-[acyl-carrier protein] + UDP-3-N-(3-hydroxytetradecanoyl)-glucose-2,3-diamine → Acyl carrier protein + H+ + UDP-2,3-bis(3-hydroxytetradecanoyl)glucosediamine in the cytosol. UDP-3-N-(3-hydroxymyristoyl)glucosediamine 2-N-acyltransferase, encoded by WP_066429036.1.
- 2,3-Bis(3-hydroxytetradecanoyl)-beta-D-glucosediamine 1-phosphate + UDP-2,3-bis(3-hydroxytetradecanoyl)glucosediamine → H+ + UDP + Lipid A Disaccharide (glucosediaminyl) in the cytosol. Lipid A disaccaride synthase (glucosediaminyl), encoded by WP_066430210.1.
- ATP + Lipid A Disaccharide (glucosediaminyl) → ADP + H+ + 2,3,2'3'-Tetrakis(beta-hydroxymyristoyl)-D-glucosaminyl-1,6-beta-D-glucosediaminyl 1,4'-bisphosphate in the cytosol. Tetraacyldisaccharide 4'kinase (glucosediaminyl), encoded by WP_066430335.1.
- CMP-3-deoxy-D-manno-octulosonate + 2,3,2'3'-Tetrakis(beta-hydroxymyristoyl)-D-glucosaminyl-1,6-beta-D-glucosediaminyl 1,4'-bisphosphate → CMP + H+ + KDO-lipid IV(A) (glucosediaminyl) in the cytosol. 3-deoxy-D-manno-octulosonic acid transferase (glucosediaminyl), encoded by WP_066431997.1.
- CMP-3-deoxy-D-manno-octulosonate + KDO-lipid IV(A) (glucosediaminyl) → CMP + H+ + KDO(2)-lipid IV(A) (glucosediaminyl) in the cytosol. 3-deoxy-D-manno-octulosonic acid transferase (glucosediaminyl), encoded by WP_066431997.1.
- Dodecanoyl-ACP (n-C12:0ACP) + KDO(2)-lipid IV(A) (glucosediaminyl) → Acyl carrier protein + KDO(2)-lipid IV(A) with laurate (glucosediaminyl) in the cytosol. Endotoxin Synthesis (lauroyl transferase) (glucosediaminyl), no gene assigned.
- Myristoyl-ACP (n-C14:0ACP) + KDO(2)-lipid IV(A) with laurate (glucosediaminyl) → Acyl carrier protein + KDO(2)-lipid (A) (glucosediaminyl) in the cytosol. Endotoxin Synthesis (myristoyl transferase) (glucosediaminyl), no gene assigned.
- ADP-L-glycero-D-manno-heptose + KDO(2)-lipid (A) (glucosediaminyl) → ADP + H+ + Heptosyl-kdo2-lipidA (glucosediaminyl) in the cytosol. Heptosyltransferase I (LPS core synthesis) (glucosediaminyl), no gene assigned.
- ADP-L-glycero-D-manno-heptose + Heptosyl-kdo2-lipidA (glucosediaminyl) → ADP + H+ + Heptosyl-heptosyl-kdo2-lipidA (glucosediaminyl) in the cytosol. Heptosyltransferase II (LPS core synthesis) (glucosediaminyl), encoded by WP_066428886.1.
- UDPglucose + Heptosyl-heptosyl-kdo2-lipidA (glucosediaminyl) → H+ + UDP + Glucosyl-heptosyl-heptosyl-kdo2-lipidA (glucosediamine) in the cytosol. Glucosyltransferase (LPS core synthesis) (glucosediamine) (glucosyl-(1->4Hep1)-heptosyl-(1->3)-heptosyl-(1->5)-kdo2-lipidA), encoded by WP_066428157.1.
- ADP-L-glycero-D-manno-heptose + Glucosyl-heptosyl-heptosyl-kdo2-lipidA (glucosediamine) → ADP + H+ + Heptosyl-glucosyl-heptosyl-heptosyl-kdo2-lipidA (glucosediamine) in the cytosol. Heptosyltransferase (LPS core synthesis) (glucosediamine) (heptosyl-(1->3Hep2)-glucosyl-(1->4Hep1)-heptosyl-(1->3)-heptosyl-(1->5)-kdo2-lipidA), no gene assigned.
- ATP [cytosol] + H2O [cytosol] + Heptosyl-glucosyl-heptosyl-heptosyl-kdo2-lipidA (glucosediamine) [cytosol] → ADP [cytosol] + H+ [cytosol] + Phosphate [cytosol] + Heptosyl-glucosyl-heptosyl-heptosyl-kdo2-lipidA (glucosediamine) [periplasm]. Geobacter metallireucens modelified lipid A transport via ABC system (periplasm), encoded by WP_066429010.1.
- Undecaprenyl phosphate-4-amino-4-deoxy-L-arabinose + Heptosyl-glucosyl-heptosyl-heptosyl-kdo2-lipidA (glucosediamine) → Undecaprenyl phosphate + 4-Amino-4-deoxy-L-arabinose modified core oligosaccharide lipid A (G. metallireducens, variant 2) in the periplasm. 4-amino-4-deoxy-L-arabinotransferase (LPS lipid A modification, periplasmic face of membrane)), no gene assigned.
- ATP [cytosol] + H2O [cytosol] + 4-Amino-4-deoxy-L-arabinose modified core oligosaccharide lipid A (G. metallireducens, variant 2) [periplasm] → ADP [cytosol] + H+ [cytosol] + Phosphate [cytosol] + 4-Amino-4-deoxy-L-arabinose modified core oligosaccharide lipid A (G. metallireducens, variant 2) [extracellular space]. G. metallireducens core lipid A transport via ABC system (periplasm to extracellular), no gene assigned.
- Undecaprenyl phosphate [periplasm] → Undecaprenyl phosphate [cytosol]. Undecaprenyl phosphate transport (cytoplasm to periplasm), no gene assigned.
- Undecaprenyl phosphate + Uridine 5''-diphospho-{beta}-4-deoxy-4-formamido-L-arabinose → Undecaprenyl phosphate-4-amino-4-formyl-L-arabinose + UDP in the cytosol. Undecaprenyl phosphate-L-Ara4FN transferase, encoded by WP_066429601.1.
- H2O + Undecaprenyl phosphate-4-amino-4-formyl-L-arabinose → Formate + Undecaprenyl phosphate-4-amino-4-deoxy-L-arabinose in the cytosol. Undecaprenyl phosphate-L-Ara4FN formylase, no gene assigned.
- Undecaprenyl phosphate-4-amino-4-deoxy-L-arabinose [cytosol] → Undecaprenyl phosphate-4-amino-4-deoxy-L-arabinose [periplasm]. Transport (cytoplasm to periplasm), no gene assigned.
- H2O + UDP-2,3-bis(3-hydroxytetradecanoyl)glucosediamine → 2 H+ + UMP + 2,3-Bis(3-hydroxytetradecanoyl)-beta-D-glucosediamine 1-phosphate in the cytosol. UDP-N-2,N-3-di-(3-hydroxyacyl)glucosediamine pyrophosphatase, encoded by WP_066427986.1.
- H2O + UDP-3-O-(3-hydroxytetradecanoyl)-N-acetylglucosamine → Acetate + UDP-3-O-(3-hydroxytetradecanoyl)-D-glucosamine in the cytosol. UDP-3-O-acetylglucosamine deacetylase (EC 3.5.1.108), encoded by WP_066429038.1.
- (R)-3-Hydroxytetradecanoyl-[acyl-carrier protein] + UDP-3-O-(3-hydroxytetradecanoyl)-D-glucosamine → Acyl carrier protein + H+ + UDP-2,3-bis(3-hydroxytetradecanoyl)glucosamine in the cytosol. UDP-3-O-(3-hydroxymyristoyl)glucosamine acyltransferase (EC 2.3.1.191), encoded by WP_066429036.1.
- 2,3-Bis(3-hydroxytetradecanoyl)-beta-D-glucosaminyl 1-phosphate + UDP-2,3-bis(3-hydroxytetradecanoyl)glucosamine → H+ + Lipid A Disaccharide + UDP in the cytosol. Lipid A disaccaride synthase (EC 2.4.1.182), encoded by WP_066430210.1.
- ATP + Lipid A Disaccharide → ADP + H+ + 2,3,2'3'-Tetrakis(beta-hydroxymyristoyl)-D-glucosaminyl-1,6-beta-D-glucosamine 1,4'-bisphosphate in the cytosol. Tetraacyldisaccharide 4'kinase (EC 2.7.1.130), encoded by WP_066430335.1.
- H2O + UDP-2,3-bis(3-hydroxytetradecanoyl)glucosamine → 2 H+ + 2,3-Bis(3-hydroxytetradecanoyl)-beta-D-glucosaminyl 1-phosphate + UMP in the cytosol. UDP-sugar hydrolase (EC 3.6.1.54), encoded by WP_066427986.1.
- KDO(2)-lipid IV(A) with laurate + Myristoyl-ACP (n-C14:0ACP) → Acyl carrier protein + KDO(2)-lipid (A) in the cytosol. Endotoxin Synthesis (myristoyl transferase) (EC 2.3.1.243), no gene assigned.
- ADP-L-glycero-D-manno-heptose + KDO(2)-lipid (A) → ADP + H+ + Heptosyl-kdo2-lipidA in the cytosol. Heptosyltransferase I (LPS core synthesis) (EC 2.4), no gene assigned.
- ADP-L-glycero-D-manno-heptose + Heptosyl-kdo2-lipidA → ADP + H+ + Heptosyl-heptosyl-kdo2-lipidA in the cytosol. Heptosyltransferase II (LPS core synthesis) (EC 2), encoded by WP_066428886.1.
- ATP + Heptosyl-heptosyl-kdo2-lipidA → ADP + H+ + Phospho-heptosyl-heptosyl-kdo2-lipidA in the cytosol. LPS heptose kinase I (LPS core synthesis), no gene assigned.
- ADP-L-glycero-D-manno-heptose + Phospho-heptosyl-heptosyl-kdo2-lipidA → ADP + H+ + Heptosyl-phospho-heptosyl-heptosyl-kdo2-lipidA in the cytosol. Heptosyltransferase III (LPS core synthesis), no gene assigned.
- ATP + Heptosyl-phospho-heptosyl-heptosyl-kdo2-lipidA → ADP + H+ + Phospho-heptosyl-phospho-heptosyl-heptosyl-kdo2-lipidA in the cytosol. LPS heptose kinase II (LPS core synthesis), no gene assigned.
- CMP-3-deoxy-D-manno-octulosonate + Phospho-heptosyl-phospho-heptosyl-heptosyl-kdo2-lipidA → CMP + H+ + Kdo-phospho-heptosyl-phospho-heptosyl-heptosyl-kdo2-lipidA in the cytosol. 3-deoxy-D-manno-octulosonic acid transferase III (LPS core biosynthesis), no gene assigned.
- DTDP-L-rhamnose + Kdo-phospho-heptosyl-phospho-heptosyl-heptosyl-kdo2-lipidA → DTDP + H+ + Inner core oligosaccharide lipid A (E coli) in the cytosol. Rhamnosyltransferase I (LPS core biosynthesis), encoded by WP_066428152.1.
- Inner core oligosaccharide lipid A (E coli) + UDPglucose → Glucosyl-inner core oligosaccharide lipid A + H+ + UDP in the cytosol. Glucosyltransferase I (LPS core synthesis), no gene assigned.
- Glucosyl-inner core oligosaccharide lipid A + UDPglucose → Galactosyl-glucosyl-inner core oligosaccharide lipid A + H+ + UDP in the cytosol. Galactosyltransferase I (LPS core synthesis), no gene assigned.
- Galactosyl-glucosyl-inner core oligosaccharide lipid A + UDPglucose → Glucosyl-galactosyl-glucosyl-inner core oligosaccharide lipid A + H+ + UDP in the cytosol. Glucosyltransferase II (LPS core synthesis), no gene assigned.
- Glucosyl-galactosyl-glucosyl-inner core oligosaccharide lipid A + UDPglucose → Glucosyl-glucosyl-galactosyl-glucosyl-inner core oligosaccharide lipid A + H+ + UDP in the cytosol. Glucosyltransferase III (LPS core synthesis), no gene assigned.
- ADP-L-glycero-D-manno-heptose + Glucosyl-glucosyl-galactosyl-glucosyl-inner core oligosaccharide lipid A → ADP + Core oligosaccharide lipid A + H+ in the cytosol. Heptosyltransferase IV (LPS core synthesis) (EC 2.4.1.56), no gene assigned.
- ATP [cytosol] + Core oligosaccharide lipid A [cytosol] + H2O [cytosol] → ADP [cytosol] + H+ [cytosol] + Phosphate [cytosol] + Core oligosaccharide lipid A [periplasm]. Core oligosaccharide lipid A transport via ABC system (periplasm), encoded by WP_066429010.1 or WP_066430766.1.
- ATP [cytosol] + H2O [cytosol] + KDO(2)-lipid (A) [cytosol] → ADP [cytosol] + H+ [cytosol] + Phosphate [cytosol] + KDO(2)-lipid (A) [periplasm]. Lipid A transport via ABC system (periplasm), encoded by WP_066429010.1 or WP_066430766.1.
- KDO(2)-lipid (A) + Phosphatidylethanolamine (dioctadec-11-enoyl, n-C18:1) → 1,2-Diacyl-sn-glycerol (dioctadec-11-enoyl, n-C18:1) + Phosphoethanolamine KDO(2)-lipid (A) in the periplasm. Phosphoethanolamine transferase (c-C16:1), no gene assigned.
- Phosphoethanolamine KDO(2)-lipid (A) [periplasm] → Phosphoethanolamine KDO(2)-lipid (A) [extracellular space]. Phosphoethanolamine lipid A transport via vector (periplasm to extracellular), no gene assigned.
- Sedoheptulose 7-phosphate → D-Glycero-D-manno-heptose 7-phosphate in the cytosol. Sedoheptulose 7-phosphate isomerase (EC 5.3.1.28), no gene assigned.
- ATP + D-Glycero-D-manno-heptose 7-phosphate → ADP + D-Glycero-D-manno-heptose 1,7-bisphosphate + H+ in the cytosol. D-glycero-D-manno-heptose 7-phosphate kinase, encoded by WP_066429066.1.
- D-Glycero-D-manno-heptose 1,7-bisphosphate + H2O → D-Glycero-D-manno-heptose 1-phosphate + Phosphate in the cytosol. D-glycero-D-manno-heptose 1,7-bisphosphate phosphatase, no gene assigned.
- ATP + D-Glycero-D-manno-heptose 1-phosphate + H+ → ADP-D-glycero-D-manno-heptose + Diphosphate in the cytosol. D-glycero-D-manno-hepose 1-phosphate adenyltransferase (EC 2.7.7.70), encoded by WP_066429066.1.
- ADP-D-glycero-D-manno-heptose → ADP-L-glycero-D-manno-heptose in the cytosol. ADP-D-glycero-D-manno-heptose epimerase (EC 5.1.3.20), no gene assigned.
- NAD+ + UDP-N-acetyl-D-glucosamine ⇌ H+ + NADH + UDP-2-acetamido-2-deoxy-alpha-D-ribo-hexopyranos-3-ulose in the cytosol. UDP-N-acetylglucosamine 3-dehydrogenase, NAD-dependent, encoded by WP_066430984.1.
- L-Glutamate + UDP-2-acetamido-2-deoxy-alpha-D-ribo-hexopyranos-3-ulose ⇌ 2-Oxoglutarate + UDP-2-N-acetylglucose-2,3-diamine in the cytosol. UDP-2-acetamido-2-deoxy-alpha-D-ribo-hexopyranos-3-ulose 3-aminotransferase, encoded by WP_066430883.1.
- L-Glutamate + UDP-4-keto-pyranose ⇌ 2-Oxoglutarate + Uridine 5''-diphospho-{beta}-4-deoxy-4-amino-L-arabinose in the cytosol. UDP-4''-ketopentose:UDP-4-amino-4-deoxy-L-arabinose aminotransferase (EC 2.6.1.87), encoded by WP_066429323.1.
- 10-Formyltetrahydrofolate + Uridine 5''-diphospho-{beta}-4-deoxy-4-amino-L-arabinose → H+ + 5,6,7,8-Tetrahydrofolate + Uridine 5''-diphospho-{beta}-4-deoxy-4-formamido-L-arabinose in the cytosol. UDP-L-Ara4N formyltransferase (EC 2.1.2.13), encoded by WP_066429331.1.
- NAD+ + UDP-D-glucuronate → CO2 + NADH + UDP-4-keto-pyranose in the cytosol. UDP-glucuronate C-4'' decarboxylase (EC 1.1.1.305), encoded by WP_066429331.1.

Genes: WP_066429010.1, WP_066430766.1, WP_066429337.1, WP_066428157.1, WP_066429066.1, WP_066428886.1, WP_066429109.1, WP_066429581.1, WP_066430283.1, WP_066430210.1, WP_066431997.1, WP_066428152.1, WP_066430335.1, WP_066429036.1, WP_066430984.1, WP_066430883.1, WP_066429039.1, WP_002675303.1, WP_066429331.1, WP_066429323.1, WP_066429038.1, WP_066429601.1, WP_066427986.1